Cell cycle

Organism: Oryza glumaepatula
Source: Plant Reactome R-OGU-9640670; GO: cell cycle (GO:0007049)

Inferred computationally, by protein orthology, from the curated rice pathway; names of forms and residue numbers follow that pathway's proteins.

Part of: Cellular processes
Child pathways:
- Mitosis

Genes (sub-pathways included) (61): FEN1, MCM7, OGLUM01G07650, OGLUM01G10720, OGLUM01G11010, OGLUM01G22350, OGLUM01G30360, OGLUM01G30650, OGLUM01G41620, OGLUM01G42820, OGLUM02G01650, OGLUM02G19730, OGLUM02G34030, OGLUM02G35560, OGLUM02G37200, OGLUM02G37640, OGLUM02G39340, OGLUM03G02220, OGLUM03G02910, OGLUM03G06230, OGLUM03G14520, OGLUM03G33070, OGLUM03G34640, OGLUM03G36720, OGLUM04G00590, OGLUM04G02690, OGLUM04G11850, OGLUM04G22090, OGLUM04G23200, OGLUM05G02930, OGLUM05G04190, OGLUM05G08620, OGLUM05G19910, OGLUM05G21220, OGLUM06G05860, OGLUM06G27120, OGLUM07G10630, OGLUM07G23090, OGLUM08G09190, OGLUM08G19130, OGLUM08G23260, OGLUM09G00840, OGLUM09G09080, OGLUM09G13740, OGLUM09G17260, OGLUM09G18550, OGLUM10G09040, OGLUM10G11120, OGLUM10G12770, OGLUM10G13870, OGLUM10G13960, OGLUM11G05140, OGLUM11G05360, OGLUM11G13240, OGLUM11G15270, OGLUM11G17000, OGLUM11G19140, OGLUM12G01950, OGLUM12G04270, OGLUM12G05390, OGLUM12G08540